Very long  fatty acid biosynthesis in Eutrema salsugineum

Organism: Eutrema salsugineum. PlantSEED functional roles with their genes and reactions; genes were assigned by protein similarity to curated Arabidopsis enzymes.

Very-long-chain (3R)-3-hydroxyacyl-[acyl-carrier protein] dehydratase (EC 4.2.1.134)
  genes: Thhalv10014620m
  (3R)-3-hydroxy-lignoceroyl-CoA <=> H2O + (2E)-lignocerenoyl-CoA
  (3R)-3-hydroxy-behenoyl-CoA <=> H2O + (2E)-docosenoyl-CoA
  (3R)-3-hydroxy-cerotoyl-CoA <=> H2O + (2E)-cerotenoyl-CoA
Very-long-chain 3-oxoacyl-CoA reductase of elongase (EC 1.1.1.330)
  genes: Thhalv10018890m
  NADP + (3R)-3-hydroxy-lignoceroyl-CoA <=> NADPH + H+ + 3-oxo-lignoceroyl-CoA
  NADP + (3R)-3-hydroxy-behenoyl-CoA <=> NADPH + H+ + 3-oxo-behenoyl-CoA
  NADP + (3R)-3-hydroxy-cerotoyl-CoA <=> NADPH + H+ + 3-oxo-cerotoyl-CoA
Very-long-chain 3-oxoacyl-CoA synthase (EC 2.3.1.199)
  genes: Thhalv10001434m, Thhalv10018446m, Thhalv10007453m, Thhalv10007351m, Thhalv10013468m, Thhalv10003358m, Thhalv10022669m, Thhalv10025022m, Thhalv10016592m, Thhalv10027533m, Thhalv10007370m, Thhalv10018513m, Thhalv10013296m, Thhalv10009782m, Thhalv10004159m, Thhalv10025028m, Thhalv10007349m, Thhalv10001951m, Thhalv10022654m, Thhalv10010365m
  Malonyl-CoA + Very-long-Chain-234-Saturated-acyl-CoAs <=> CoA + CO2 + Very-Long-Chain-oxoacyl-CoAs
Very-long-chain enoyl-CoA reductase (EC 1.3.1.93)
  genes: Thhalv10010564m
  NADP + Very-long-Chain-234-Saturated-acyl-CoAs <=> NADPH + H+ + Very-Long-Chain-Trans-23-Dehydroacyl-CoA

Class: Fatty acids

MetaCyc pathways covered: very long chain fatty acid biosynthesis I